Siroheme biosynthesis in Pseudoroseicyclus tamaricis

Class: Porphyrin-containing compound metabolism. Proteins placed by automatic annotation (unreviewed entries).

Sub-pathway: sirohydrochlorin from precorrin-2
Step 1 of 1: precorrin-2 dehydrogenase (EC 1.3.1.76). Genes: GZA08_13115 (A0A6B2K581)
  precorrin-2 + NAD(+) = sirohydrochlorin + NADH + 2 H(+) [RHEA:15613]

Not placed at a step:
Other members. Genes: cobA (GZA08_07425, A0A6B2JVX1)
